# RNA biosynthesis > DNA-dependent RNA polymerase (Pol) complexes > Pol II catalytic components > subunit 1

Organism: Helianthus annuus
Source: MapMan bin assignment (PLAZA 5.0)

Genes assigned to this bin (1):
- HanXRQChr04g0107401

Identifier: 15.1.2.1
Parent bin: RNA biosynthesis > DNA-dependent RNA polymerase (Pol) complexes > Pol II catalytic components
